Prephenate biosynthesis in Roseateles asaccharophilus

Class: Metabolic intermediate biosynthesis. Proteins placed by automatic annotation (unreviewed entries).

Sub-pathway: prephenate from chorismate
Step 1 of 1: chorismate mutase (EC 5.4.99.5); prephenate dehydratase (EC 4.2.1.51). Genes: DFR39_102483 (A0A4R6N9P4)
  chorismate = prephenate [RHEA:13897]
  prephenate + H(+) = 3-phenylpyruvate + CO2 + H2O [RHEA:21648]
